Organism: Marinobacter litoralis. Proteins placed by automatic annotation (unreviewed entries).

Sub-pathway: pyridoxine 5'-phosphate from D-erythrose 4-phosphate
Step 2 of 5: 4-phosphoerythronate dehydrogenase (EC 1.1.1.290). Genes: pdxB (DOQ08_00706, A0A3M2RLF1)
  4-phospho-D-erythronate + NAD(+) = (R)-3-hydroxy-2-oxo-4-phosphooxybutanoate + NADH + H(+) [RHEA:18829]
Step 3 of 5: phosphoserine transaminase (EC 2.6.1.52). Genes: serC (DOQ08_02875, A0A3M2R9W8)
  O-phospho-L-serine + 2-oxoglutarate = 3-phosphooxypyruvate + L-glutamate [RHEA:14329]
  4-(phosphooxy)-L-threonine + 2-oxoglutarate = (R)-3-hydroxy-2-oxo-4-phosphooxybutanoate + L-glutamate [RHEA:16573]
Step 4 of 5: 4-hydroxythreonine-4-phosphate dehydrogenase (EC 1.1.1.262). Genes: pdxA1 (DOQ08_01944, A0A3M2RH30)
  4-(phosphooxy)-L-threonine + NAD(+) = 3-amino-2-oxopropyl phosphate + CO2 + NADH [RHEA:32275]
Step 5 of 5: pyridoxine 5'-phosphate synthase (EC 2.6.99.2). Genes: pdxJ (DOQ08_00202, A0A3M2RJY9)
  3-amino-2-oxopropyl phosphate + 1-deoxy-D-xylulose 5-phosphate = pyridoxine 5'-phosphate + phosphate + 2 H2O + H(+) [RHEA:15265]

Pathway: pyridoxine 5'-phosphate biosynthesis (cofactor biosynthesis) in Marinobacter litoralis.
